7-cyano-7-deazaguanine biosynthesis in Prevotella koreensis

Class: Purine metabolism. Proteins placed by automatic annotation (unreviewed entries).

Member: 6-carboxytetrahydropterin synthase (EC 4.1.2.50). Genes: EHV08_05000 (A0A432LK22)
  7,8-dihydroneopterin 3'-triphosphate + H2O = 6-carboxy-5,6,7,8-tetrahydropterin + triphosphate + acetaldehyde + 2 H(+) [RHEA:27966]
Member: 7-carboxy-7-deazaguanine synthase (EC 4.3.99.3). Genes: queE (EHV08_05005, A0A432LK52)
  6-carboxy-5,6,7,8-tetrahydropterin + H(+) = 7-carboxy-7-carbaguanine + NH4(+) [RHEA:27974]
Member: 7-cyano-7-deazaguanine synthase (EC 6.3.4.20). Genes: queC (EHV08_03965, A0A3S0WLM7)
  7-carboxy-7-carbaguanine + NH4(+) + 2 ATP = 7-cyano-7-carbaguanine + 2 AMP + 2 diphosphate + 2 H(+) [RHEA:27982]
